Riboflavin biosynthesis in Hypsizygus marmoreus

Class: Cofactor biosynthesis. Proteins placed by automatic annotation (unreviewed entries).

Sub-pathway: 2-hydroxy-3-oxobutyl phosphate from D-ribulose 5-phosphate
Step 1 of 1: 3,4-dihydroxy-2-butanone-4-phosphate synthase (EC 4.1.99.12). Genes: Hypma_009073 (A0A369JYY3)
  D-ribulose 5-phosphate = (2S)-2-hydroxy-3-oxobutyl phosphate + formate + H(+) [RHEA:18457]

Sub-pathway: riboflavin from 2-hydroxy-3-oxobutyl phosphate and 5-amino-6-(D-ribitylamino)uracil
Step 1 of 2: 6,7-dimethyl-8-ribityllumazine synthase (EC 2.5.1.78). Genes: Hypma_011833 (A0A369JRG3)
  (2S)-2-hydroxy-3-oxobutyl phosphate + 5-amino-6-(D-ribitylamino)uracil = 6,7-dimethyl-8-(1-D-ribityl)lumazine + phosphate + 2 H2O + H(+) [RHEA:26152]
